Coenzyme A biosynthesis in Limnochorda pilosa

Class: Cofactor biosynthesis. Proteins placed by automatic annotation (unreviewed entries).

Sub-pathway: CoA from (R)-pantothenate
Step 1 of 5: pantothenate kinase (EC 2.7.1.33). Genes: coaX (LIP_3193, A0A0K2SPI5)
  (R)-pantothenate + ATP = (R)-4'-phosphopantothenate + ADP + H(+) [RHEA:16373]
Step 3 of 5: phosphopantothenoylcysteine decarboxylase (EC 4.1.1.36); phosphopantothenate--cysteine ligase (CTP) (EC 6.3.2.5). Genes: coaBC (LIP_3194, A0A0K2SPT6)
  N-[(R)-4-phosphopantothenoyl]-L-cysteine + H(+) = (R)-4'-phosphopantetheine + CO2 [RHEA:16793]
  (R)-4'-phosphopantothenate + L-cysteine + CTP = N-[(R)-4-phosphopantothenoyl]-L-cysteine + CMP + diphosphate + H(+) [RHEA:19397]
Step 4 of 5: pantetheine-phosphate adenylyltransferase (EC 2.7.7.3). Genes: coaD (LIP_1608, A0A0K2SKR8)
  (R)-4'-phosphopantetheine + ATP + H(+) = 3'-dephospho-CoA + diphosphate [RHEA:19801]
Step 5 of 5: dephospho-CoA kinase (EC 2.7.1.24). Genes: coaE (LIP_1499, A0A0K2SK05)
  3'-dephospho-CoA + ATP = ADP + CoA + H(+) [RHEA:18245]
